Pyruvate fermentation to lactate in Lactobacillus apis

Class: Fermentation. Proteins placed by automatic annotation (unreviewed entries).

Sub-pathway: (S)-lactate from pyruvate
Step 1 of 1: L-lactate dehydrogenase (EC 1.1.1.27). Genes: ldh2 (JF72_07500, A0A0F4LVC7)
  (S)-lactate + NAD(+) = pyruvate + NADH + H(+) [RHEA:23444]
